Gut microbiome atlas model msp_0420: genome-scale metabolic model of unclassified Ruminococcus (metagenomic species pangenome msp_0420)
An automatically built model of a metagenomic species pangenome from the Human Gut Microbiome Atlas. It has no gene rules.

The model has 1587 reactions, 1565 metabolites and 0 genes. Metabolites by compartment: cytosol 1410, boundary 151, extracellular 3, extracellularC 1.
The model file names no subsystems; reactions are grouped by the subsystem or pathway that their identifiers have in BiGG, VMH, KEGG or MetaCyc, so a group may be only a fragment of its pathway.

Subsystems (reactions, genes):
- Reactions with no subsystem: 469, 0
- Transport: 164, 0
- Exchange and demand reactions: 142, 0
- Purine metabolism: 55, 0
- Porphyrin and chlorophyll metabolism: 39, 0
- Pyrimidine metabolism: 39, 0
- Fatty acid biosynthesis: 36, 0
- Cysteine and methionine metabolism: 23, 0
- Glycolysis / Gluconeogenesis: 21, 0
- Starch and sucrose metabolism: 21, 0
- Pentose and glucuronate interconversions: 20, 0
- Arginine and proline metabolism: 19, 0
- Galactose metabolism: 19, 0
- Phenylalanine, tyrosine and tryptophan biosynthesis: 18, 0
- Glycine, serine and threonine metabolism: 17, 0
- One carbon pool by folate: 17, 0
- Aminoacyl-tRNA biosynthesis: 17, 0
- Lysine biosynthesis: 16, 0
- Terpenoid backbone biosynthesis: 16, 0
- Amino sugar and nucleotide sugar metabolism: 15, 0
- Nicotinate and nicotinamide metabolism: 13, 0
- Glycerophospholipid metabolism: 13, 0
- Alanine, aspartate and glutamate metabolism: 12, 0
- Pyruvate metabolism: 12, 0
- Valine, leucine and isoleucine biosynthesis: 12, 0
- Biosynthesis of unsaturated fatty acids: 12, 0
- Pantothenate and CoA biosynthesis: 11, 0
- Pentose phosphate pathway: 11, 0
- Drug metabolism - other enzymes: 11, 0
- Phenylalanine metabolism: 10, 0
- Citrate cycle (TCA cycle): 10, 0
- Glyoxylate and dicarboxylate metabolism: 10, 0
- Folate biosynthesis: 10, 0
- Histidine metabolism: 10, 0
- Thiamine metabolism: 9, 0
- Fructose and mannose metabolism: 9, 0
- Glycerolipid metabolism: 9, 0
- Steroid hormone biosynthesis: 8, 0
- Lipopolysaccharide biosynthesis: 8, 0
- Riboflavin metabolism: 7, 0
- Glutathione metabolism: 7, 0
- Streptomycin biosynthesis: 7, 0
- Ubiquinone and other terpenoid-quinone biosynthesis: 7, 0
- Propanoate metabolism: 7, 0
- Cyanoamino acid metabolism: 7, 0
- Peptidoglycan biosynthesis: 7, 0
- Nitrogen metabolism: 6, 0
- Butanoate metabolism: 6, 0
- Sphingolipid metabolism: 6, 0
- Vitamin B6 metabolism: 5, 0
- Aminobenzoate degradation: 5, 0
- Selenocompound metabolism: 5, 0
- D-Glutamine and D-glutamate metabolism: 4, 0
- Methane metabolism: 4, 0
- Tyrosine metabolism: 4, 0
- Valine, leucine and isoleucine degradation: 4, 0
- Taurine and hypotaurine metabolism: 3, 0
- Lysine degradation: 3, 0
- Phosphonate and phosphinate metabolism: 3, 0
- Inositol phosphate metabolism: 3, 0
- Benzoate degradation: 3, 0
- Fatty Acid Degradation: 3, 0
- Xylene degradation: 3, 0
- Chloroalkane and chloroalkene degradation: 3, 0
- alpha-Linolenic acid metabolism: 3, 0
- Nitrotoluene degradation: 3, 0
- Drug metabolism - cytochrome P450: 3, 0
- D-Alanine metabolism: 2, 0
- Synthesis and degradation of ketone bodies: 2, 0
- Sulfur metabolism: 2, 0
- Carbon fixation in photosynthetic organisms: 2, 0
- Biotin metabolism: 2, 0
- L-idonate degradation: 2, 0
- Tryptophan metabolism: 2, 0
- Caprolactam degradation: 2, 0
- Phenylpropanoid biosynthesis: 2, 0
- Styrene degradation: 2, 0
- Butirosin and neomycin biosynthesis: 2, 0
- Naphthalene degradation: 2, 0
- Metabolism of xenobiotics by cytochrome P450: 2, 0
- Ether lipid metabolism: 2, 0
- Glycosphingolipid biosynthesis - ganglio series: 2, 0
- (aminomethyl)phosphonate degradation: 1, 0
- nylon-6 oligomer degradation: 1, 0
- superoxide radicals degradation: 1, 0
- glucose and glucose-1-phosphate degradation: 1, 0
- Carbon fixation pathways in prokaryotes: 1, 0
- superpathway of chorismate metabolism: 1, 0
- S-methyl-5-thio-alpha-D-ribose 1-phosphate degradation II: 1, 0
- beta-alanine biosynthesis II: 1, 0
- glycerol degradation V: 1, 0
- Fatty acid elongation: 1, 0
- Toluene degradation: 1, 0
- sedoheptulose bisphosphate bypass: 1, 0
- Retinol metabolism: 1, 0
- L-lysine biosynthesis I: 1, 0
- C5-Branched dibasic acid metabolism: 1, 0
- glycocholate metabolism (bacteria): 1, 0
- Tropane, piperidine and pyridine alkaloid biosynthesis: 1, 0
- methylglyoxal degradation VI: 1, 0
- superpathway of seleno-compound metabolism: 1, 0
- arachidonate metabolites biosynthesis: 1, 0
- D-Arginine and D-ornithine metabolism: 1, 0
- lactose degradation II: 1, 0
- Chlorocyclohexane and chlorobenzene degradation: 1, 0
- acetyl-CoA fermentation to butanoate II: 1, 0
- Biosynthesis of ansamycins: 1, 0
- glycine betaine biosynthesis IV (from glycine): 1, 0
- long-chain fatty acid activation: 1, 0
- arsenate detoxification I (glutaredoxin): 1, 0
- Penicillin and cephalosporin biosynthesis: 1, 0
- UREA CYCLE: 1, 0
- vancomycin resistance I: 1, 0
- Ascorbate and aldarate metabolism: 1, 0
- superpathway of fatty acid biosynthesis II (plant): 1, 0
- superpathway of branched chain amino acid biosynthesis: 1, 0
- spermine and spermidine degradation I: 1, 0
- superpathway of phospholipid biosynthesis I (bacteria): 1, 0
- fructoselysine and psicoselysine degradation: 1, 0
- Flavone and flavonol biosynthesis: 1, 0
- Arachidonic acid metabolism: 1, 0
- ketogluconate metabolism: 1, 0
- Limonene and pinene degradation: 1, 0
- ATP biosynthesis: 1, 0
- L-leucine degradation I: 1, 0

Biomass reaction Biomass_Bacteria: 54.613 H2O + 59.98 ATP + 0.001787 NAD + 4.5e-05 NADH + 0.000335 NADPH + 0.000112 NADP + 0.000168 CoA + 0.01128 NH3 + 0.000223 FAD + 0.000223 Pyridoxal phosphate + 0.000223 S-Adenosyl-L-methionine + 0.000279 Acetyl-CoA + 0.2557 L-Glutamate + 0.000223 Heme + 0.003008 Mn2+ + 0.5953 Glycine + 0.003008 Zn2+ + 0.4991 L-Alanine + 0.2091 GTP + 0.3334 L-Lysine + 0.2342 L-Aspartate + 0.000223 GSH + 0.00376 Sulfate + 0.2874 L-Arginine + 0.1298 CTP + 0.2557 L-Glutamine + 0.2097 L-Serine + 0.000223 TPP + 0.003008 Cu2+ + 0.1493 L-Methionine + 0.1401 UTP + 0.004512 Ca2+ + 0.05523 L-Tryptophan + 0.18 L-Phenylalanine + 0.134 L-Tyrosine + 3.1e-05 Malonyl-CoA + 9.8e-05 Succinyl-CoA + 0.08899 L-Cysteine + 0.000223 Tetrahydrofolate + 0.004512 Cl- + 0.4378 L-Leucine + 0.02481 dATP + 0.03327 Putrescine + 0.0921 L-Histidine + 0.000223 5-10-Methylenetetrahydrofolate + 0.2148 L-Proline + 0.2342 L-Asparagine + 0.003008 Co2+ + 0.4119 L-Valine + 0.2465 L-Threonine + 0.000223 10-Formyltetrahydrofolate + 0.000223 Chorismate + 0.000223 Riboflavin + 0.02561 dGTP + 0.007519 Mg + 0.006744 Spermidine + 0.2823 L-Isoleucine + 0.000223 5-Methyltetrahydrofolate + 0.02561 dCTP + 0.02481 TTP + 0.000223 Siroheme + 5.5e-05 Bactoprenyl diphosphate + 0.006767 Fe2+ + 0.006767 fe3 + 0.001345 two linked disacharide tripeptide murein units (uncrosslinked, middle of chain) + 0.000605 two disacharide linked murein units, tripeptide crosslinked tetrapeptide (A2pm->D-ala) (middle of chain) + 0.005381 two linked disacharide tetrapeptide murein units (uncrosslinked, middle of chain) + 0.005448 two disacharide linked murein units, tetrapeptide corsslinked tetrapeptide (A2pm->D-ala) (middle of chain) + 0.000673 three disacharide linked murein units (tetrapeptide crosslinked tetrapeptide (A2pm->D-ala) & tetrapeptide corsslinked tetrapeptide (A2pm->D-ala)) (middle of chain) => 59.81 ADP + 58.8062 Phosphate + 0.7498 PPi + 59.81 H+ + Biomass